One subsystem of EMBL GEMs Planctopirus limnophila DSM 3776, a genome-scale metabolic model of Planctopirus limnophila DSM 3776: 33 reactions and 10 genes.
The model file names no subsystems; reactions are grouped by the subsystem or pathway that their identifiers have in BiGG, VMH, KEGG or MetaCyc, so a group may be only a fragment of its pathway.

1. Acyl-CoA dehydrogenase (hexanoyl-CoA), EC 1.3.99.3
   FAD + Hexanoyl-CoA (n-C6:0CoA) <-> FADH2 + Trans-Hex-2-enoyl-CoA  (cytosol)

2. 3-hydroxyacyl-CoA dehydratase (3-hydroxyhexanoyl-CoA), EC 4.2.1.74
   (S)-3-Hydroxyhexanoyl-CoA <-> H2O + Trans-Hex-2-enoyl-CoA  (cytosol)
   Genes: WP_013109763.1

3. Acyl-CoA dehydrogenase (octanoyl-CoA), EC 1.3.99.3
   FAD + Octanoyl-CoA (n-C8:0CoA) <-> FADH2 + Trans-Oct-2-enoyl-CoA  (cytosol)

4. 3-hydroxyacyl-CoA dehydratase (3-hydroxyoctanoyl-CoA), EC 4.2.1.74
   (S)-3-Hydroxyoctanoyl-CoA <-> H2O + Trans-Oct-2-enoyl-CoA  (cytosol)
   Genes: WP_013109763.1

5. Acyl-CoA dehydrogenase (dodecanoyl-CoA), EC 1.3.99.3
   Dodecanoyl-CoA (n-C12:0CoA) + FAD -> Trans-Dodec-2-enoyl-CoA + FADH2  (cytosol)

6. 3-hydroxyacyl-CoA dehydratase (3-hydroxydodecanoyl-CoA), EC 4.2.1.74
   (S)-3-Hydroxydodecanoyl-CoA <-> Trans-Dodec-2-enoyl-CoA + H2O  (cytosol)
   Genes: WP_013109763.1

7. Acyl-CoA dehydrogenase (octadecanoyl-CoA)
   FAD + Stearoyl-CoA (n-C18:0CoA) <-> FADH2 + Trans-Octadec-2-enoyl-CoA  (cytosol)

8. 3-cis-2-trans-enoyl-CoA isomerase, EC 5.3.3.8
   Octadecenoyl-CoA (n-C18:1CoA) <-> Trans-Octadec-2-enoyl-CoA  (cytosol)
   Genes: WP_013109763.1 or WP_052301545.1

9. 3-hydroxyacyl-CoA dehydratase (3-hydroxyoctadecanoyl-CoA), EC 4.2.1.134
   (S)-3-Hydroxyoctadecanoyl-CoA <-> H2O + Trans-Octadec-2-enoyl-CoA  (cytosol)
   Genes: WP_013109763.1

10. 3-cis-2-trans-enoyl-CoA isomerase, EC 5.3.3.8
   Tetradecenoyl-CoA (n-C14:1CoA) <-> Trans-Tetradec-2-enoyl-CoA  (cytosol)
   Genes: WP_013109763.1 or WP_052301545.1

11. 3-hydroxyacyl-CoA dehydratase (3-hydroxytetradecanoyl-CoA), EC 4.2.1.74
   (S)-3-Hydroxytetradecanoyl-CoA <-> H2O + Trans-Tetradec-2-enoyl-CoA  (cytosol)
   Genes: WP_013109763.1

12. 3-cis-2-trans-enoyl-CoA isomerase, EC 5.3.3.8
   Hexadecenoyl-CoA (n-C16:1CoA) <-> Trans-Hexadec-2-enoyl-CoA  (cytosol)
   Genes: WP_013109763.1 or WP_052301545.1

13. Acyl-CoA dehydrogenase (hexadecanoyl-CoA), EC 1.3.99.3
   FAD + Palmitoyl-CoA (n-C16:0CoA) <-> FADH2 + Trans-Hexadec-2-enoyl-CoA  (cytosol)

14. 3-hydroxyacyl-CoA dehydratase (3-hydroxyhexadecanoyl-CoA), EC 4.2.1.74
   (S)-3-Hydroxyhexadecanoyl-CoA <-> H2O + Trans-Hexadec-2-enoyl-CoA  (cytosol)
   Genes: WP_013109763.1

15. 3-hydroxyacyl-CoA dehydratase (3-hydroxybutanoyl-CoA), EC 4.2.1.55
   (S)-3-Hydroxybutanoyl-CoA <-> Crotonoyl-CoA + H2O  (cytosol)
   Genes: WP_013109763.1

16. 3-hydroxyacyl-CoA dehydratase (3-hydroxydecanoyl-CoA), EC 4.2.1.74
   (S)-3-Hydroxydecanoyl-CoA <-> Trans-Dec-2-enoyl-CoA + H2O  (cytosol)
   Genes: WP_013109763.1

17. 3-hydroxyacyl-CoA dehydrogenase (acetoacetyl-CoA), EC 1.1.1.35
   (S)-3-Hydroxybutanoyl-CoA + NAD+ -> Acetoacetyl-CoA + H+ + NADH  (cytosol)
   Genes: WP_052301545.1

18. Acetyl-CoA C-acetyltransferase, EC 2.3.1.9
   2 Acetyl-CoA <-> Acetoacetyl-CoA + CoA  (cytosol)

19. 3-hydroxyacyl-CoA dehydrogenase (3-oxohexanoyl-CoA), EC 1.1.1.35
   (S)-3-Hydroxyhexanoyl-CoA + NAD+ -> 3-Oxohexanoyl-CoA + H+ + NADH  (cytosol)
   Genes: WP_052301545.1

20. 3-hydroxyacyl-CoA dehydrogenase (3-oxooctanoyl-CoA), EC 1.1.1.35
   (S)-3-Hydroxyoctanoyl-CoA + NAD+ -> 3-Oxooctanoyl-CoA + H+ + NADH  (cytosol)
   Genes: WP_052301545.1

21. 3-hydroxyacyl-CoA dehydrogenase (3-oxododecanoyl-CoA), EC 1.1.1.35
   (S)-3-Hydroxydodecanoyl-CoA + NAD+ -> 3-Oxododecanoyl-CoA + H+ + NADH  (cytosol)
   Genes: WP_052301545.1

22. 3-hydroxyacyl-CoA dehydrogenase (3-oxotetradecanoyl-CoA), EC 1.1.1.35
   (S)-3-Hydroxytetradecanoyl-CoA + NAD+ -> 3-Oxotetradecanoyl-CoA + H+ + NADH  (cytosol)
   Genes: WP_052301545.1

23. 3-hydroxyacyl-CoA dehydrogenase (3-oxohexadecanoyl-CoA), EC 1.1.1.35
   (S)-3-Hydroxyhexadecanoyl-CoA + NAD+ -> 3-Oxohexadecanoyl-CoA + H+ + NADH  (cytosol)
   Genes: WP_052301545.1

24. Acetyl-CoA C-acyltransferase (tetradecanoyl-CoA) (r), EC 2.3.1.9
   Acetyl-CoA + Tetradecanoyl-CoA (n-C14:0CoA) <-> 3-Oxohexadecanoyl-CoA + CoA  (cytosol)

25. 3-hydroxyacyl-CoA dehydrogenase (3-oxooctadecanoyl-CoA), EC 1.1.1.35
   (S)-3-Hydroxyoctadecanoyl-CoA + NAD+ -> 3-Oxooctadecanoyl-CoA + H+ + NADH  (cytosol)
   Genes: WP_052301545.1

26. Acetyl-CoA acyltransferase (hexadecanoyl-CoA), (r)
   3-Oxooctadecanoyl-CoA + CoA <-> Acetyl-CoA + Palmitoyl-CoA (n-C16:0CoA)  (cytosol)

27. Acetyl-CoA carboxylase, EC 6.4.1.2
   Acetyl-CoA + ATP + Bicarbonate -> ADP + H+ + Malonyl-CoA + Phosphate  (cytosol)
   Genes: WP_013108347.1 and WP_013108348.1 and WP_013108928.1 and WP_013110431.1

28. Malonyl-CoA-ACP transacylase, EC 2.3.1.86
   Acyl carrier protein + Malonyl-CoA <-> CoA + Malonyl-[acyl-carrier protein]  (cytosol)

29. Beta-ketoacyl-ACP synthase, EC 2.3.1.86
   Acetyl-ACP + H+ + Malonyl-[acyl-carrier protein] -> Acyl carrier protein + Acetoacetyl-ACP + CO2  (cytosol)
   Genes: WP_013110478.1 or WP_013110820.1

30. Acetyl-CoA ACP transacylase, EC 2.3.1.86
   Acyl carrier protein + Acetyl-CoA <-> Acetyl-ACP + CoA  (cytosol)
   Genes: WP_013110478.1 or WP_013110820.1 or (WP_013110478.1 and WP_013110821.1)

31. Beta-ketoacyl-ACP synthase (2), EC 2.3.1.180
   Acetyl-CoA + H+ + Malonyl-[acyl-carrier protein] -> Acetoacetyl-ACP + CO2 + CoA  (cytosol)
   Genes: WP_013110478.1 or WP_013110820.1

32. 3-hydroxy-myristoyl-ACP synthesis
   Dodecanoyl-ACP (n-C12:0ACP) + 2 H+ + Malonyl-[acyl-carrier protein] + NADPH -> (R)-3-Hydroxytetradecanoyl-[acyl-carrier protein] + Acyl carrier protein + CO2 + NADP+  (cytosol)
   Genes: WP_013110820.1 and WP_013111369.1

33. Malonyl-ACP decarboxylase, EC 4.1.1.87
   H+ + Malonyl-[acyl-carrier protein] -> Acetyl-ACP + CO2  (cytosol)
   Genes: WP_013110478.1 or WP_013110820.1

Subsystem: Membrane Lipid Metabolism